Photosystem I in Allomeiothermus silvanus DSM 9946

Genome GCF_000092125.1 (Deinococcota); 1 of 17 orthologous groups present.

- Ycf3, Photosystem I assembly protein Ycf3, contains TPR repeats (COG5713): MESIL_RS00755 (WP_013156700.1, 560 aa), MESIL_RS16145 (WP_013159553.1, 562 aa)
Not found in this genome: PsaA (COG5701), PsaB (COG5702), PsaC (COG5703), PsaD (COG5704), PsaE (COG5705), PsaF (COG5706), PsaI (COG5707), PsaJ (COG5708), PsaK (COG5709), PsaL (COG5710), PsaM (COG5711), Ycf4 (COG5712), Ycf37 (COG5714), Ycf33 (COG5715), LHCA5 (COG5743), PsaX (COG5745)
